Terpenoid backbone biosynthesis - Spirosoma sp. KCTC 42546
KEGG pathway spik00900
Organism: Spirosoma sp. KCTC 42546 (Prokaryotes > Bacteria > Bacteroidota > Spirosoma)
Derived from the reference map by orthology, which does not show that the pathway is active here.
Class: Metabolism > Metabolism of terpenoids and polyketides

Terpenoids, also known as isoprenoids, are a large class of natural products consisting of isoprene (C5) units. There are two biosynthetic pathways, the mevalonate pathway and the non-mevalonate pathway or the MEP/DOXP pathway, for the terpenoid building blocks: isopentenyl diphosphate (IPP) and dimethylallyl diphosphate (DMAPP). The action of prenyltransferases then generates higher-order building blocks: geranyl diphosphate (GPP), farsenyl diphosphate (FPP), and geranylgeranyl diphosphate (GGPP), which are the precursors of monoterpenoids (C10), sesquiterpenoids (C15), and diterpenoids (C20), respectively. Condensation of these building blocks gives rise to the precursors of sterols (C30) and carotenoids (C40). The MEP/DOXP pathway is absent in higher animals and fungi, but in green plants the MEP/DOXP and mevalonate pathways co-exist in separate cellular compartments. The MEP/DOXP pathway, operating in the plastids, is responsible for the formation of essential oil monoterpenes and linalyl acetate, some sesquiterpenes, diterpenes, and carotenoids and phytol. The mevalonate pathway, operating in the cytosol, gives rise to triterpenes, sterols, and most sesquiterpenes.

C5 isoprenoid biosynthesis, non-mevalonate pathway (module M00096, partly present)
1) D-Glyceraldehyde 3-phosphate + Pyruvate <=> 1-Deoxy-D-xylulose 5-phosphate. Pyruvate + D-Glyceraldehyde 3-phosphate <=> 1-Deoxy-D-xylulose 5-phosphate + CO2 (R05636, EC 2.2.1.7). Catalysed by 1-deoxy-D-xylulose-5-phosphate synthase: EXU85_34345.
2) 1-Deoxy-D-xylulose 5-phosphate => 2-C-Methyl-D-erythritol 4-phosphate. 2-C-Methyl-D-erythritol 4-phosphate + NADP+ <=> 1-Deoxy-D-xylulose 5-phosphate + NADPH + H+ (R05688, EC 1.1.1.267). Catalysed by 1-deoxy-D-xylulose-5-phosphate reductoisomerase: EXU85_03165.
3) 2-C-Methyl-D-erythritol 4-phosphate => 4-(Cytidine 5'-diphospho)-2-C-methyl-D-erythritol. 2-C-Methyl-D-erythritol 4-phosphate + CTP <=> 4-(Cytidine 5'-diphospho)-2-C-methyl-D-erythritol + Diphosphate (R05633, EC 2.7.7.60). Catalysed by 2-C-methyl-D-erythritol 4-phosphate cytidylyltransferase: EXU85_10140.
4) 4-(Cytidine 5'-diphospho)-2-C-methyl-D-erythritol => 2-Phospho-4-(cytidine 5'-diphospho)-2-C-methyl-D-erythritol. 4-(Cytidine 5'-diphospho)-2-C-methyl-D-erythritol + ATP <=> 2-Phospho-4-(cytidine 5'-diphospho)-2-C-methyl-D-erythritol + ADP (R05634, EC 2.7.1.148). Catalysed by 4-diphosphocytidyl-2-C-methyl-D-erythritol kinase: EXU85_32695.
5) 2-Phospho-4-(cytidine 5'-diphospho)-2-C-methyl-D-erythritol => 2-C-Methyl-D-erythritol 2,4-cyclodiphosphate. 2-Phospho-4-(cytidine 5'-diphospho)-2-C-methyl-D-erythritol <=> 2-C-Methyl-D-erythritol 2,4-cyclodiphosphate + CMP (R05637, EC 4.6.1.12). Catalysed by 2-C-methyl-D-erythritol 2,4-cyclodiphosphate synthase: EXU85_30550.
6) 2-C-Methyl-D-erythritol 2,4-cyclodiphosphate => 1-Hydroxy-2-methyl-2-butenyl 4-diphosphate. 2-C-Methyl-D-erythritol 2,4-cyclodiphosphate + 2 Reduced ferredoxin <=> 1-Hydroxy-2-methyl-2-butenyl 4-diphosphate + H2O + 2 Oxidized ferredoxin (R08689, EC 1.17.7.1). Catalysed by (E)-4-hydroxy-3-methylbut-2-enyl-diphosphate synthase: ispG (EXU85_11650). Alternatively: 1-Hydroxy-2-methyl-2-butenyl 4-diphosphate + H2O + Oxidized flavodoxin <=> 2-C-Methyl-D-erythritol 2,4-cyclodiphosphate + Reduced flavodoxin (R10859, EC 1.17.7.3). Catalysed by (E)-4-hydroxy-3-methylbut-2-enyl-diphosphate synthase: ispG.
7) 1-Hydroxy-2-methyl-2-butenyl 4-diphosphate => Isopentenyl diphosphate. 1-Hydroxy-2-methyl-2-butenyl 4-diphosphate + 2 Reduced ferredoxin + 2 H+ <=> Isopentenyl diphosphate + 2 Oxidized ferredoxin + H2O (R05884, EC 1.17.7.4). Catalysed by 4-hydroxy-3-methylbut-2-en-1-yl diphosphate reductase: EXU85_01215.
8) Isopentenyl diphosphate <=> Dimethylallyl diphosphate. Reaction R01123. No gene is listed for this step.

C10-C20 isoprenoid biosynthesis, bacteria (module M00364, partly present)
1) Dimethylallyl diphosphate + Isopentenyl diphosphate => Geranyl diphosphate. Dimethylallyl diphosphate + Isopentenyl diphosphate <=> Diphosphate + Geranyl diphosphate (R01658, EC 2.5.1.1). Catalysed by geranylgeranyl diphosphate synthase, type II: EXU85_01615.
2) Geranyl diphosphate + Isopentenyl diphosphate => trans,trans-Farnesyl diphosphate. Geranyl diphosphate + Isopentenyl diphosphate <=> Diphosphate + trans,trans-Farnesyl diphosphate (R02003, EC 2.5.1.10). Catalysed by geranylgeranyl diphosphate synthase, type II: EXU85_01615.
3) trans,trans-Farnesyl diphosphate + Isopentenyl diphosphate => Geranylgeranyl diphosphate. trans,trans-Farnesyl diphosphate + Isopentenyl diphosphate <=> Diphosphate + Geranylgeranyl diphosphate (R02061, EC 2.5.1.29). Catalysed by geranylgeranyl diphosphate synthase, type II: EXU85_01615.

Further reactions
* Acetyl-CoA <=> Acetoacetyl-CoA. 2 Acetyl-CoA <=> CoA + Acetoacetyl-CoA (R00238, EC 2.3.1.9). Catalysed by acetyl-CoA C-acetyltransferase: EXU85_32195, EXU85_13410.
* (S)-3-Hydroxy-3-methylglutaryl-CoA => (R)-Mevalonate. (R)-Mevalonate + CoA + 2 NADP+ <=> (S)-3-Hydroxy-3-methylglutaryl-CoA + 2 NADPH + 2 H+ (R02082, EC 1.1.1.34). Catalysed by hydroxymethylglutaryl-CoA reductase (NADPH): EXU85_23505.
* 1-Hydroxy-2-methyl-2-butenyl 4-diphosphate => Dimethylallyl diphosphate. Dimethylallyl diphosphate + 2 Oxidized ferredoxin + H2O <=> 1-Hydroxy-2-methyl-2-butenyl 4-diphosphate + 2 Reduced ferredoxin + 2 H+ (R08210, EC 1.17.7.4). Catalysed by 4-hydroxy-3-methylbut-2-en-1-yl diphosphate reductase: EXU85_01215.
* trans,trans-Farnesyl diphosphate => di-trans,poly-cis-Undecaprenyl diphosphate. trans,trans-Farnesyl diphosphate + 8 Isopentenyl diphosphate <=> di-trans,poly-cis-Undecaprenyl diphosphate + 8 Diphosphate (R06447, EC 2.5.1.31). Catalysed by undecaprenyl diphosphate synthase: EXU85_05355.
* trans,trans-Farnesyl diphosphate => all-trans-Octaprenyl diphosphate. trans,trans-Farnesyl diphosphate + 5 Isopentenyl diphosphate <=> all-trans-Octaprenyl diphosphate + 5 Diphosphate (R09248, EC 2.5.1.90). Catalysed by octaprenyl-diphosphate synthase: EXU85_09610.

Compounds on the reference map, across all species
Pyruvate; Acetyl-CoA; D-Glyceraldehyde 3-phosphate; Isopentenyl diphosphate; Dimethylallyl diphosphate; Acetoacetyl-CoA; Geranyl diphosphate; Geranylgeranyl diphosphate; (S)-3-Hydroxy-3-methylglutaryl-CoA; (R)-Mevalonate; trans,trans-Farnesyl diphosphate; (R)-5-Phosphomevalonate; (2E,6E)-Farnesol; (R)-5-Diphosphomevalonate; all-trans-Hexaprenyl diphosphate; cis-1,4-Polyisoprene; 2-trans,6-trans-Farnesal; all-trans-Nonaprenyl diphosphate; all-trans-Octaprenyl diphosphate; all-trans-Heptaprenyl diphosphate; Protein C-terminal S-farnesyl-L-cysteine; di-trans,poly-cis-Undecaprenyl diphosphate; Protein C-terminal S-farnesyl-L-cysteine methyl ester; Phytyl diphosphate; ditrans,polycis-Polyprenyl diphosphate; Polyprenol; 2-C-Methyl-D-erythritol 4-phosphate; 4-(Cytidine 5'-diphospho)-2-C-methyl-D-erythritol; 2-Phospho-4-(cytidine 5'-diphospho)-2-C-methyl-D-erythritol; 1-Deoxy-D-xylulose 5-phosphate; 2-C-Methyl-D-erythritol 2,4-cyclodiphosphate; 1-Hydroxy-2-methyl-2-butenyl 4-diphosphate; Isoprene; 2-cis,6-trans-Farnesyl diphosphate; all-trans-Decaprenyl diphosphate; trans,octacis-Decaprenyl diphosphate; Farnesylcysteine; 2-cis,6-cis-Farnesyl diphosphate; tritrans,heptacis-Undecaprenyl diphosphate; trans,polycis-Polyprenyl diphosphate; S-Farnesyl protein; trans,trans-Farnesyl phosphate; Isopentenyl phosphate; (R)-Mevalonate 3-phosphate; (R)-Mevalonate 3,5-bisphosphate; trans-Anhydromevalonate 5-phosphate

Related pathways
* Glycolysis / Gluconeogenesis; Steroid biosynthesis; Ubiquinone and other terpenoid-quinone biosynthesis; Cysteine and methionine metabolism; Carotenoid biosynthesis
